Organism: Setaria italica
Source: MapMan bin assignment (PLAZA 5.0)

Genes assigned to this bin (1):
- Seita.9G466900

MapMan bin: Protein homeostasis > ubiquitin-proteasome system > ubiquitin-fold protein conjugation > UFM conjugation > UFM-conjugation E2 protein
Identifier: 19.2.2.6.3
Parent bin: Protein homeostasis > ubiquitin-proteasome system > ubiquitin-fold protein conjugation > UFM conjugation
